N-acetylmuramate degradation in Flavobacterium araucananum

Class: Amino-sugar metabolism. Proteins placed by automatic annotation (unreviewed entries).

Member: N-acetylmuramic acid 6-phosphate etherase (EC 4.2.1.126). Genes: murQ (B0A64_10235, A0A227PAE9)
  N-acetyl-D-muramate 6-phosphate + H2O = N-acetyl-D-glucosamine 6-phosphate + (R)-lactate [RHEA:26410]
